Biotin metabolism in Serratia sp. AS12
Subsystem of Path2Models BMID000000141350, a genome-scale metabolic model of Serratia sp. AS12. It holds 17 reactions and 28 genes.
The model assigns no subsystems; reactions are grouped by the KEGG pathway of their KEGG reaction, so a group may be only a fragment of its pathway. Arrows are two-way because the pipeline did not curate directions.

- H(+) + AMP + Holo-[carboxylase] <-> biotinyl-5'-AMP + Apo-[carboxylase] in the intracellular. Biotinyl-5'-AMP:apo-[carboxylase] ligase (AMP-forming) (EC 6.3.4.10, 6.3.4.11, 6.3.4.15, 6.3.4.9), encoded by SerAS12_0224.
- H(+) + ATP + biotin <-> diphosphate(3-) + biotinyl-5'-AMP in the intracellular. biotin:CoA ligase (AMP-forming) (EC 6.2.1.11, 6.3.4.10, 6.3.4.11, 6.3.4.15, 6.3.4.9), encoded by SerAS12_0224.
- diphosphate(3-) + AMP + pimeloyl-CoA(5-) <-> CoA + pimelate(2-) + ATP in the intracellular. 6-Carboxyhyxanoate:CoA ligase (AMP-forming) (EC 6.2.1.14), encoded by MetaCyc_GH4I_1333_MONOMER.
- 3 H(+) + dethiobiotin(1-) + ADP + phosphate <-> 7,8-diaminononanoate cation + CO(2) + ATP in the intracellular. 7,8-Diaminononanoate:carbon-dioxide cyclo-ligase (EC 6.3.3.3), encoded by SerAS12_1282 or SerAS12_2235 or MetaCyc_GH4I_1335_MONOMER or MetaCyc_GH4I_2300_MONOMER.
- H(+) + L-alanine zwitterion + pimeloyl-CoA(5-) <-> 8-amino-7-oxononanoic acid zwitterion + CoA + CO(2) in the intracellular. 6-Carboxyhexanoyl-CoA:L-alanine C-carboxyhexanoyltransferase (decarboxylating) (EC 2.3.1.47), encoded by SerAS12_1280 or MetaCyc_GH4I_1333_MONOMER.
- 8-amino-7-oxononanoic acid zwitterion + S-adenosyl-L-methionine <-> 7,8-diaminononanoate cation + S-adenosyl-4-methylthio-2-oxobutanoate in the intracellular. S-Adenosyl-L-methionine:8-amino-7-oxononanoate aminotransferase (EC 2.6.1.62), encoded by SerAS12_1278 or MetaCyc_GH4I_1331_MONOMER.
- 8-amino-7-oxononanoic acid zwitterion + CO(2) + holo-[acyl-carrier protein] <-> Pimelyl-[acyl-carrier protein] + L-alanine zwitterion in the intracellular. RXN-11484.c (EC 2.3.1.47), encoded by SerAS12_1280.
- Pimelyl-[acyl-carrier protein] + methanol <-> Pimelyl-[acyl-carrier protein] methyl ester + H2O in the intracellular. pimelyl-[acyl-carrier protein] methyl ester hydrolase (EC 3.1.1.85), encoded by SerAS12_4721.
- CO(2) + holo-[acyl-carrier protein] + 3-Ketopimeloyl-[acp] methyl ester <-> carboxyacetyl-[acyl-carrier protein] + Glutaryl-[acp] methyl ester in the intracellular. glutaryl-[acp]-methyl-ester:malonyl-[acyl-carrier protein] C-acyltransferase (decarboxylating) (EC 2.3.1.179, 2.3.1.41), encoded by SerAS12_0824 or SerAS12_3560 or SerAS12_0827 or SerAS12_1721 or SerAS12_1853 or SerAS12_4047.
- H(+) + S-adenosyl-L-homocysteine + Malonyl-[acp] methyl ester <-> S-adenosyl-L-methionine + carboxyacetyl-[acyl-carrier protein] in the intracellular. S-adenosyl-L-methionine:malonyl-CoA O-methyltransferase (EC 2.1.1.197), encoded by SerAS12_1281.
- 2 H(+) + dethiobiotin(1-) + 2 S-adenosyl-L-methionine + 2 e(-) + a sulfur acceptor <-> biotin + 2 5'-deoxyadenosine + 2 L-methionine zwitterion in the intracellular. dethiobiotin:sulfur sulfurtransferase (EC 2.8.1.6), encoded by SerAS12_1279.
- H2O + biotin + NADP(+) <-> H(+) + biotinate sulfoxide + NADPH in the intracellular. Biotin sulfoxide reductase (EC 1.-.-.-), encoded by SerAS12_4021.
- CO(2) + holo-[acyl-carrier protein] + 3-Ketoglutaryl-[acp] methyl ester <-> carboxyacetyl-[acyl-carrier protein] + Malonyl-[acp] methyl ester in the intracellular. malonyl-[acyl-carrier protein]-methyl-ester:malonyl-[acyl-carrier protein] C-acyltransferase (EC 2.3.1.179, 2.3.1.41), encoded by SerAS12_0824 or SerAS12_3560 or SerAS12_0827 or SerAS12_1721 or SerAS12_1853 or SerAS12_4047.
- H(+) + NADPH + 3-Ketoglutaryl-[acp] methyl ester <-> NADP(+) + 3-Hydroxyglutaryl-[acp] methyl ester in the intracellular. 3-hydroxyglutaryl-[acp]-methyl-ester:NADP+ oxidoreductase (EC 1.1.1.100), encoded by SerAS12_0087 or SerAS12_0559 or SerAS12_0578 or SerAS12_0826 or SerAS12_1382 or SerAS12_1851 or SerAS12_3922 or SerAS12_4542.
- H2O + Enoylglutaryl-[acp] methyl ester <-> 3-Hydroxyglutaryl-[acp] methyl ester in the intracellular. 3-hydroxyglutaryl-[acp]-methyl-ester hydro-lyase (EC 4.2.1.59), encoded by SerAS12_3969.
- H(+) + NADPH + 3-Ketopimeloyl-[acp] methyl ester <-> NADP(+) + 3-Hydroxypimeloyl-[acp] methyl ester in the intracellular. 3-hydroxypimeloyl-[acp]-methyl-ester:NADP+ oxidoreductase (EC 1.1.1.100), encoded by SerAS12_0087 or SerAS12_0559 or SerAS12_0578 or SerAS12_0826 or SerAS12_1382 or SerAS12_1851 or SerAS12_3922 or SerAS12_4542.
- H2O + Enoylpimeloyl-[acp] methyl ester <-> 3-Hydroxypimeloyl-[acp] methyl ester in the intracellular. 3-hydroxypimeloyl-[acp]-methyl-ester hydro-lyase (EC 4.2.1.59), encoded by SerAS12_3969.

Genes: SerAS12_0224, SerAS12_1279, SerAS12_1282, SerAS12_2235, MetaCyc_GH4I_1335_MONOMER, MetaCyc_GH4I_2300_MONOMER, SerAS12_1278, MetaCyc_GH4I_1331_MONOMER, SerAS12_1280, MetaCyc_GH4I_1333_MONOMER, SerAS12_4721, SerAS12_1281, SerAS12_0087, SerAS12_0559, SerAS12_0578, SerAS12_0826, SerAS12_1382, SerAS12_1851, SerAS12_3922, SerAS12_4542, SerAS12_3969, SerAS12_0824, SerAS12_3560, SerAS12_0827, SerAS12_1721, SerAS12_1853, SerAS12_4047, SerAS12_4021